# Tp5g02730 targets

Organism: Thellungiella parvula
Source: PlantRegMap
Method: promoter scan with the factor's binding motif, no further support

Genes with the motif in their promoter (112):
Tp5g16350, Tp1g24550, Tp7g19040, Tp6g25390, Tp2g13530, Tp4g19510, Tp4g03060, Tp6g03900, Tp5g27990, Tp2g16740, Tp2g06960, Tp5g02510, Tp1g22510, Tp7g30790, Tp5g16660, Tp2g10250, Tp3g12870, Tp6g30380, Tp7g31350, Tp4g29660, Tp3g33940, Tp6g05130, Tp2g07110, Tp1g15930, Tp1g09640,
Tp3g22460, Tp4g12350, Tp4g27490, Tp7g28160, Tp2g22910, Tp6g01660, Tp3g04100, Tp4g17130, Tp6g15400, Tp7g17070, Tp4g13440, Tp1g30920, Tp1g24040, Tp7g02570, Tp2g29170, Tp6g39440, Tp4g21760, Tp2g29010, Tp6g21830, Tp5g33010, Tp6g33290, Tp5g34430, Tp5g08870, Tp5g06590, Tp1g23890,
Tp3g24030, Tp5g28790, Tp1g01410, Tp2g08510, Tp5g10720, Tp6g21630, Tp6g28460, Tp5g25870, Tp2g13520, Tp3g21220, Tp4g19910, Tp2g29150, Tp3g33980, Tp1g07460, Tp4g12240, Tp6g32910, Tp2g01580, Tp3g00440, Tp7g22310, Tp3g12860, Tp5g27980, Tp6g39700, Tp2g30450, Tp3g21950, Tp6g29960,
Tp7g02660, Tp3g17610, Tp3g12910, Tp7g33130, Tp7g21080, Tp2g17720, Tp7g13050, Tp1g14700, Tp3g31460, Tp5g33060, Tp5g25790, Tp1g00940, Tp1g25790, Tp2g16430, Tp6g30820, Tp5g11130, Tp6g14530, Tp6g07330, Tp1g27630, Tp4g02540, Tp4g15900, Tp2g30300, Tp3g00510, Tp7g31360, Tp2g13840,
Tp1g06520, Tp6g10190, Tp3g06710, Tp1g30640, Tp2g17730, Tp4g10610, Tp4g01460, Tp2g13850, Tp3g15400, Tp4g28920, Tp4g26850, Tp1g16640
